Erythritol degradation in Marivibrio halodurans

Class: Carbohydrate metabolism. Proteins placed by automatic annotation (unreviewed entries).

Member: L-erythrulose-1-phosphate isomerase (EC 5.3.1.33). Genes: tpiA (KAJ83_00535, A0A8J7V0M9)
  L-erythrulose 1-phosphate = D-erythrulose 4-phosphate [RHEA:49588]
